A KEGG organism pathway
Organism: Massilia litorea (Prokaryotes > Bacteria > Betaproteobacteria > Massilia)
Projected from a reference pathway through KEGG orthologs, so not all of it need apply to this organism.

[Reaction sequence 1 (genes listed for only part of it)]
1) Palmitoyl-CoA => trans-Hexadec-2-enoyl-CoA. Palmitoyl-CoA + FAD <=> trans-Hexadec-2-enoyl-CoA + FADH2 (R01279, EC 1.3.8.7, 1.3.8.8). Catalysed by acyl-CoA dehydrogenase: LPB04_19640; long-chain-acyl-CoA dehydrogenase: LPB04_09265.
2) trans-Hexadec-2-enoyl-CoA <=> (S)-3-Hydroxyhexadecanoyl-CoA. Reaction R04738. No gene is listed for this step.
3) (S)-3-Hydroxyhexadecanoyl-CoA <=> 3-Oxopalmitoyl-CoA. (S)-3-Hydroxyhexadecanoyl-CoA + NAD+ <=> 3-Oxopalmitoyl-CoA + NADH + H+ (R04737, EC 1.1.1.35). Catalysed by 3-hydroxyacyl-CoA dehydrogenase: LPB04_03325, LPB04_16680, LPB04_18020.
4) 3-Oxopalmitoyl-CoA <=> Tetradecanoyl-CoA + Acetyl-CoA. Tetradecanoyl-CoA + Acetyl-CoA <=> CoA + 3-Oxopalmitoyl-CoA (R03991, EC 2.3.1.16). Catalysed by acetyl-CoA acyltransferase: LPB04_03320, LPB04_16685, LPB04_18000.
5) Tetradecanoyl-CoA => trans-Tetradec-2-enoyl-CoA. Tetradecanoyl-CoA + FAD <=> trans-Tetradec-2-enoyl-CoA + FADH2 (R03990, EC 1.3.8.7, 1.3.8.8). Catalysed by acyl-CoA dehydrogenase: LPB04_19640; long-chain-acyl-CoA dehydrogenase: LPB04_09265.
6) trans-Tetradec-2-enoyl-CoA <=> (S)-3-Hydroxytetradecanoyl-CoA. Reaction R04740. No gene is listed for this step.
7) (S)-3-Hydroxytetradecanoyl-CoA <=> 3-Oxotetradecanoyl-CoA. (S)-3-Hydroxytetradecanoyl-CoA + NAD+ <=> 3-Oxotetradecanoyl-CoA + NADH (R04739, EC 1.1.1.35). Catalysed by 3-hydroxyacyl-CoA dehydrogenase: LPB04_03325, LPB04_16680, LPB04_18020.
8) 3-Oxotetradecanoyl-CoA <=> Lauroyl-CoA + Acetyl-CoA. Lauroyl-CoA + Acetyl-CoA <=> CoA + 3-Oxotetradecanoyl-CoA (R03858, EC 2.3.1.16). Catalysed by acetyl-CoA acyltransferase: LPB04_03320, LPB04_16685, LPB04_18000.
9) Lauroyl-CoA => 2-trans-Dodecenoyl-CoA. Lauroyl-CoA + FAD <=> 2-trans-Dodecenoyl-CoA + FADH2 (R03857, EC 1.3.8.7, 1.3.8.8). Catalysed by acyl-CoA dehydrogenase: LPB04_19640; long-chain-acyl-CoA dehydrogenase: LPB04_09265.
10) 2-trans-Dodecenoyl-CoA <=> (S)-3-Hydroxydodecanoyl-CoA. Reaction R04170. No gene is listed for this step.
11) (S)-3-Hydroxydodecanoyl-CoA <=> 3-Oxododecanoyl-CoA. (S)-3-Hydroxydodecanoyl-CoA + NAD+ <=> 3-Oxododecanoyl-CoA + NADH + H+ (R04741, EC 1.1.1.35). Catalysed by 3-hydroxyacyl-CoA dehydrogenase: LPB04_03325, LPB04_16680, LPB04_18020.
12) 3-Oxododecanoyl-CoA <=> Decanoyl-CoA + Acetyl-CoA. Decanoyl-CoA + Acetyl-CoA <=> CoA + 3-Oxododecanoyl-CoA (R04742, EC 2.3.1.16). Catalysed by acetyl-CoA acyltransferase: LPB04_03320, LPB04_16685, LPB04_18000.
13) Decanoyl-CoA => trans-Dec-2-enoyl-CoA. Decanoyl-CoA + FAD <=> trans-Dec-2-enoyl-CoA + FADH2 (R04754, EC 1.3.8.7, 1.3.8.8). Catalysed by acyl-CoA dehydrogenase: LPB04_19640; long-chain-acyl-CoA dehydrogenase: LPB04_09265.
14) trans-Dec-2-enoyl-CoA <=> (S)-Hydroxydecanoyl-CoA. Reaction R04744. No gene is listed for this step.
15) (S)-Hydroxydecanoyl-CoA <=> 3-Oxodecanoyl-CoA. (S)-Hydroxydecanoyl-CoA + NAD+ <=> 3-Oxodecanoyl-CoA + NADH + H+ (R04743, EC 1.1.1.35). Catalysed by 3-hydroxyacyl-CoA dehydrogenase: LPB04_03325, LPB04_16680, LPB04_18020.
16) 3-Oxodecanoyl-CoA <=> Octanoyl-CoA + Acetyl-CoA. Octanoyl-CoA + Acetyl-CoA <=> CoA + 3-Oxodecanoyl-CoA (R03778, EC 2.3.1.16). Catalysed by acetyl-CoA acyltransferase: LPB04_03320, LPB04_16685, LPB04_18000.
17) Octanoyl-CoA => trans-Oct-2-enoyl-CoA. Octanoyl-CoA + FAD <=> trans-Oct-2-enoyl-CoA + FADH2 (R03777, EC 1.3.8.7, 1.3.8.8). Catalysed by acyl-CoA dehydrogenase: LPB04_19640; long-chain-acyl-CoA dehydrogenase: LPB04_09265.
18) trans-Oct-2-enoyl-CoA <=> (S)-3-Hydroxyoctanoyl-CoA. Reaction R04746. No gene is listed for this step.
19) (S)-3-Hydroxyoctanoyl-CoA <=> 3-Oxooctanoyl-CoA. (S)-3-Hydroxyoctanoyl-CoA + NAD+ <=> 3-Oxooctanoyl-CoA + NADH + H+ (R04745, EC 1.1.1.35). Catalysed by 3-hydroxyacyl-CoA dehydrogenase: LPB04_03325, LPB04_16680, LPB04_18020.
20) 3-Oxooctanoyl-CoA <=> Hexanoyl-CoA + Acetyl-CoA. Hexanoyl-CoA + Acetyl-CoA <=> CoA + 3-Oxooctanoyl-CoA (R04747, EC 2.3.1.16). Catalysed by acetyl-CoA acyltransferase: LPB04_03320, LPB04_16685, LPB04_18000.
21) Hexanoyl-CoA => trans-Hex-2-enoyl-CoA. Hexanoyl-CoA + FAD <=> trans-Hex-2-enoyl-CoA + FADH2 (R04751, EC 1.3.8.1, 1.3.8.7, 1.3.8.8). Catalysed by butyryl-CoA dehydrogenase: LPB04_05455; acyl-CoA dehydrogenase: LPB04_19640; long-chain-acyl-CoA dehydrogenase: LPB04_09265.
22) trans-Hex-2-enoyl-CoA <=> (S)-Hydroxyhexanoyl-CoA. Reaction R04749. No gene is listed for this step.
23) (S)-Hydroxyhexanoyl-CoA <=> 3-Oxohexanoyl-CoA. (S)-Hydroxyhexanoyl-CoA + NAD+ <=> 3-Oxohexanoyl-CoA + NADH + H+ (R04748, EC 1.1.1.35). Catalysed by 3-hydroxyacyl-CoA dehydrogenase: LPB04_03325, LPB04_16680, LPB04_18020.
24) 3-Oxohexanoyl-CoA <=> Butanoyl-CoA + Acetyl-CoA. Acetyl-CoA + Butanoyl-CoA <=> CoA + 3-Oxohexanoyl-CoA (R01177, EC 2.3.1.16, 2.3.1.9). Catalysed by acetyl-CoA C-acetyltransferase: LPB04_05445, LPB04_06380, LPB04_16685, LPB04_18000; acetyl-CoA acyltransferase: LPB04_03320, LPB04_16685, LPB04_18000.
25) Butanoyl-CoA => Crotonoyl-CoA. Butanoyl-CoA + FAD <=> FADH2 + Crotonoyl-CoA (R01175, EC 1.3.8.1, 1.3.8.7). Catalysed by butyryl-CoA dehydrogenase: LPB04_05455; acyl-CoA dehydrogenase: LPB04_19640.
26) Crotonoyl-CoA <=> (S)-3-Hydroxybutanoyl-CoA. Reaction R03026. No gene is listed for this step.
27) (S)-3-Hydroxybutanoyl-CoA <=> Acetoacetyl-CoA. (S)-3-Hydroxybutanoyl-CoA + NAD+ <=> Acetoacetyl-CoA + NADH + H+ (R01975, EC 1.1.1.35). Catalysed by 3-hydroxyacyl-CoA dehydrogenase: LPB04_03325, LPB04_16680, LPB04_18020.
28) Acetoacetyl-CoA <=> Acetyl-CoA. 2 Acetyl-CoA <=> CoA + Acetoacetyl-CoA (R00238, EC 2.3.1.16, 2.3.1.9). Catalysed by acetyl-CoA C-acetyltransferase: LPB04_05445, LPB04_06380, LPB04_16685, LPB04_18000; acetyl-CoA acyltransferase: LPB04_03320, LPB04_16685, LPB04_18000.

[Further reactions]
Hexadecanoic acid <=> Palmitoyl-CoA. ATP + Hexadecanoic acid + CoA <=> AMP + Palmitoyl-CoA + Diphosphate (R01280, EC 6.2.1.3). Catalysed by long-chain-fatty-acid---CoA ligase: LPB04_04405, LPB04_04410, LPB04_06230.
Glutaryl-CoA => Crotonoyl-CoA. Glutaryl-CoA + FAD <=> FADH2 + Crotonoyl-CoA + CO2 (R02487, EC 1.3.8.6). Catalysed by glutaryl-CoA dehydrogenase: LPB04_08210, LPB04_16645.
Primary alcohol <=> Aldehyde. Primary alcohol + NAD+ <=> Aldehyde + NADH + H+ (R00623, EC 1.1.1.1). Catalysed by S-(hydroxymethyl)glutathione dehydrogenase / alcohol dehydrogenase: LPB04_01960, LPB04_04585.
Aldehyde <=> Fatty acid. Aldehyde + NAD+ + H2O <=> Fatty acid + NADH + H+ (R00631, EC 1.2.1.3). Catalysed by aldehyde dehydrogenase (NAD+): LPB04_00815, LPB04_23690.

This pathway is Fatty acid degradation - Massilia litorea.
KEGG pathway mlir00071
Class: Metabolism > Lipid metabolism

[Modules complete in this genome]
beta-Oxidation, acyl-CoA synthesis (M00086)
